A KEGG organism pathway
Organism: Numenius arquata (Eurasian curlew) (Eukaryotes > Animals > Birds > other Neoaves)
The steps and any description are KEGG's general ones. This genome's genes are matched to them by orthology.
Only part of this genome's gene assignments is listed here.

Genes:
POLR1A (141464262): DNA-directed RNA polymerase I subunit RPA1 [K02999; EC 2.7.7.6]
POLR1B (141477466): DNA-directed RNA polymerase I subunit RPA2 [K03002; EC 2.7.7.6]
POLR1F (141466834): DNA-directed RNA polymerase I subunit RPA43 [K03004]
POLR1E (141477113): DNA-directed RNA polymerase I subunit RPA49 [K03005]
POLR2L (141465757): DNA-directed RNA polymerases I, II, and III subunit RPABC5 [K03007]
POLR2J (141473125): DNA-directed RNA polymerase II subunit RPB11 [K03008]
POLR2K (141462921): DNA-directed RNA polymerases I, II, and III subunit RPABC4 [K03009]
POLR2B (141464818): DNA-directed RNA polymerase II subunit RPB2 [K03010; EC 2.7.7.6]
POLR2C (141467516): DNA-directed RNA polymerase II subunit RPB3 [K03011]
POLR2D (141468580): DNA-directed RNA polymerase II subunit RPB4 [K03012]
POLR2E (141475380): DNA-directed RNA polymerases I, II, and III subunit RPABC1 [K03013]
POLR2F (141479601): DNA-directed RNA polymerases I, II, and III subunit RPABC2 [K03014]
POLR2H (141468417): DNA-directed RNA polymerases I, II, and III subunit RPABC3 [K03016]
POLR3A (141469184): DNA-directed RNA polymerase III subunit RPC1 [K03018; EC 2.7.7.6]
POLR3K (141472044): DNA-directed RNA polymerase III subunit RPC11 [K03019]
POLR1D (141464916): DNA-directed RNA polymerases I and III subunit RPAC2 [K03020]
POLR3B (141476309): DNA-directed RNA polymerase III subunit RPC2 [K03021; EC 2.7.7.6]
POLR3H (141479067): DNA-directed RNA polymerase III subunit RPC8 [K03022]
POLR3F (141476943): DNA-directed RNA polymerase III subunit RPC6 [K03025]
POLR1C (141479581): DNA-directed RNA polymerases I and III subunit RPAC1 [K03027]
POLR3E (141472034): DNA-directed RNA polymerase III subunit RPC5 [K14721]

The pathway described above: RNA polymerase - Numenius arquata (Eurasian curlew)
KEGG pathway narq03020
Class: Genetic Information Processing > Transcription
